One subsystem of 1192864.20 (emmamglass/ProbioticsAndWomensHealth), a genome-scale metabolic model of Leptospira mayottensis 200901116: 9 reactions and 16 genes.
The model file names no subsystems; reactions are grouped by the subsystem or pathway that their identifiers have in BiGG, VMH, KEGG or MetaCyc, so a group may be only a fragment of its pathway.
Identifiers like mka:MK1567 are KEGG genes, often of other species, which seem to stand in for this genome's matching genes.

1. Glyoxalase Ii, EC 3.1.2.6
   (R)-S-Lactoylglutathione + H2O <=> GSH + H+ + D-Lactate  (cytosol)
   Genes: mka:MK1567 or mew:MSWAN_2205 or ccl:Clocl_1669 or lmay:DPV73_13580 or lmay:DPV73_06980

2. (R)-S-Lactoylglutathione methylglyoxal-lyase (isomerizing), EC 4.4.1.5
   (R)-S-Lactoylglutathione <=> GSH + 2-Oxopropanal  (cytosol)
   Genes: lwl:FHG68_02080 or cbv:U729_2196 or lmay:DPV73_17645 or csr:Cspa_c19240

3. D-Lactate Dehydrogenase, EC 1.1.1.28
   D-Lactate + NAD <=> NADH + Pyruvate + H+  (cytosol)
   Genes: mkn:MKAN_03965

4. Malate Dehydrogenase (Oxaloacetate Decarboxylating) (Nadp+), EC 1.1.1.40
   NADP + L-Malate <=> NADPH + CO2 + Pyruvate  (cytosol)
   Genes: lmay:DPV73_04695

5. NTP:pyruvate O2-phosphotransferase, EC 2.7.1.40
   NTP + Pyruvate <=> NDP + Phosphoenolpyruvate + H+  (cytosol)
   Genes: lmay:DPV73_19310 or lmay:DPV73_00600

6. (R)-Lactate:ferricytochrome-c 2-oxidoreductase, EC 1.1.2.4
   2 Cytochrome c3+ + D-Lactate <=> Pyruvate + 2 H+ + 2 Cytochrome c2+  (cytosol)
   Genes: rle:RL0959

7. Acylphosphatase, EC 3.6.1.7
   H2O + Acetylphosphate => Phosphate + Acetate + H+  (cytosol)
   Genes: lmay:DPV73_03075

8. ATP:acetate adenylyltransferase, EC 6.2.1.1
   Acetate + ATP => Acetyl adenylate + PPi  (cytosol)
   Genes: lmay:DPV73_05850

9. Acetyl Adenylate:Coa Acetyltransferase, EC 6.2.1.1
   CoA + Acetyl adenylate <=> AMP + Acetyl-CoA + H+  (cytosol)
   Genes: lmay:DPV73_05850

Subsystem: Pyruvate metabolism